A KEGG organism pathway
Organism: Corynebacterium freneyi (Prokaryotes > Bacteria > Actinomycetota > Corynebacterium)
Genes are placed on KEGG's reference pathway by orthology. The organism may not use every step.

Genes:
* secD (I6L56_02215): protein translocase subunit SecD [K03072]
* secF (I6L56_02220): protein translocase subunit SecF [K03074]
* secE (I6L56_09895): preprotein translocase subunit SecE [K03073]
* secG (I6L56_02525): preprotein translocase subunit SecG [K03075]
* secY (I6L56_10250): preprotein translocase subunit SecY [K03076]
* yidC (I6L56_08440): membrane protein insertase YidC [K03217]
* secA2 (I6L56_03115): accessory Sec system translocase SecA2 [K03070; EC 7.4.2.8]
* secA (I6L56_11040): preprotein translocase subunit SecA [K03070; EC 7.4.2.8]
* ftsY (I6L56_01280): signal recognition particle-docking protein FtsY [K03110]
* ffh (I6L56_01295): signal recognition particle protein [K03106; EC 3.6.5.4]
* tatA (I6L56_02890): Sec-independent protein translocase subunit TatA [K03116]
* tatB (I6L56_00210): Sec-independent protein translocase protein TatB [K03117]
* tatC (I6L56_02895): twin-arginine translocase subunit TatC [K03118]

The pathway described above: Bacterial secretion system - Corynebacterium freneyi
KEGG pathway cfy03070
Class: Environmental Information Processing > Membrane transport
